AMP biosynthesis via salvage pathway in Mycobacterium timonense

Class: Purine metabolism. Proteins placed by automatic annotation (unreviewed entries).

Sub-pathway: AMP from ADP
Step 1 of 1: adenylate kinase (EC 2.7.4.3). Genes: adk (MTIM_35520, A0A7I9Z9P7)
  AMP + ATP = 2 ADP [RHEA:12973]

Sub-pathway: AMP from adenine
Step 1 of 1: adenine phosphoribosyltransferase (EC 2.4.2.7). Genes: apt (MTIM_25390, A0A7I9Z6Q8)
  AMP + diphosphate = 5-phospho-alpha-D-ribose 1-diphosphate + adenine [RHEA:16609]
